Chlorophyll biosynthesis in Capsicum annuum

Class: Porphyrin-containing compound metabolism. Proteins placed by automatic annotation (unreviewed entries).

Member: protochlorophyllide reductase (EC 1.3.1.33). Genes: T459_20142 (A0A1U8F9Y7), T459_33285 (A0A2G2XZH3), T459_23392 (A0A2G2YS67)
  chlorophyllide a + NADP(+) = protochlorophyllide a + NADPH + H(+) [RHEA:11132]
Member: magnesium chelatase (EC 6.6.1.1). Genes: T459_24927 (A0A2G2YJA3), T459_13655 (A0A2G2ZF66)
  protoporphyrin IX + Mg(2+) + ATP + H2O = Mg-protoporphyrin IX + ADP + phosphate + 3 H(+) [RHEA:13961]
Member: glutamate-1-semialdehyde 2,1-aminomutase (EC 5.4.3.8). Genes: T459_14106 (A0A2G2ZGQ6)
  (S)-4-amino-5-oxopentanoate = 5-aminolevulinate [RHEA:14265]
Member: magnesium-protoporphyrin IX monomethyl ester (oxidative) cyclase (EC 1.14.13.81). Genes: T459_32698 (A0A1U8EC90)
  Mg-protoporphyrin IX 13-monomethyl ester + 3 NADPH + 3 O2 + 2 H(+) = 3,8-divinyl protochlorophyllide a + 3 NADP(+) + 5 H2O [RHEA:33235]
Member: 3,8-divinyl protochlorophyllide a 8-vinyl-reductase (NADPH) (EC 1.3.1.75). Genes: T459_02964 (A0A1U8E4N5)
  protochlorophyllide a + NADP(+) = 3,8-divinyl protochlorophyllide a + NADPH + H(+) [RHEA:48884]
Other members. Genes: T459_30328 (A0A1U8EWE0), T459_15549 (A0A1U8GRQ7), T459_15550 (A0A2G2ZKR7)
